EMBL GEMs Anaeroarcus burkinensis DSM 6283: Cell Envelope Biosynthesis
Organism: Anaeroarcus burkinensis DSM 6283
113 reactions and 39 genes.
The model file names no subsystems; reactions are grouped by the subsystem or pathway that their identifiers have in BiGG, VMH, KEGG or MetaCyc, so a group may be only a fragment of its pathway.

- Acetoacetyl-ACP + H+ + NADPH <-> (3R)-3-Hydroxyacyl-[acyl-carrier protein] + NADP+ in the cytosol. 3-oxoacyl-[acyl-carrier-protein] reductase (n-C4:0) (EC 1.1.1.100), encoded by WP_027938168.1 or WP_051296458.1.
- (3R)-3-Hydroxyacyl-[acyl-carrier protein] -> But-2-enoyl-[acyl-carrier protein] + H2O in the cytosol. 3-hydroxyacyl-[acyl-carrier-protein] dehydratase (n-C4:0) (EC 4.2.1.58), encoded by WP_018702906.1.
- But-2-enoyl-[acyl-carrier protein] + H+ + NADH -> Butyryl-ACP (n-C4:0ACP) + NAD+ in the cytosol. Enoyl-[acyl-carrier-protein] reductase (NADH) (n-C4:0) (EC 2.3.1.-), encoded by WP_027938170.1.
- Butyryl-ACP (n-C4:0ACP) + H+ + Malonyl-[acyl-carrier protein] -> 3-Oxohexanoyl-[acyl-carrier protein] + Acyl carrier protein + CO2 in the cytosol. 3-oxoacyl-[acyl-carrier-protein] synthase (n-C6:0) (EC 2.3.1.86), encoded by WP_018702424.1 or WP_027937856.1 or WP_027938167.1.
- 3-Oxohexanoyl-[acyl-carrier protein] + H+ + NADPH <-> (R)-3-Hydroxyhexanoyl-[acyl-carrier protein] + NADP+ in the cytosol. 3-oxoacyl-[acyl-carrier-protein] reductase (n-C6:0) (EC 2.3.1.86), encoded by WP_027938168.1 or WP_051296458.1.
- (R)-3-Hydroxyhexanoyl-[acyl-carrier protein] -> H2O + Trans-Hex-2-enoyl-[acyl-carrier protein] in the cytosol. 3-hydroxyacyl-[acyl-carrier-protein] dehydratase (n-C6:0) (EC 4.2.1.59), encoded by WP_018702906.1.
- H+ + NADH + Trans-Hex-2-enoyl-[acyl-carrier protein] -> Hexanoyl-ACP (n-C6:0ACP) + NAD+ in the cytosol. Enoyl-[acyl-carrier-protein] reductase (NADH) (n-C6:0) (EC 2.3.1.-), encoded by WP_027938170.1.
- H+ + Hexanoyl-ACP (n-C6:0ACP) + Malonyl-[acyl-carrier protein] -> 3-Oxooctanoyl-[acyl-carrier protein] + Acyl carrier protein + CO2 in the cytosol. 3-oxoacyl-[acyl-carrier-protein] synthase (n-C8:0) (EC 2.3.1.86), encoded by WP_018702424.1 or WP_027937856.1 or WP_027938167.1.
- 3-Oxooctanoyl-[acyl-carrier protein] + H+ + NADPH <-> (R)-3-Hydroxyoctanoyl-[acyl-carrier protein] + NADP+ in the cytosol. 3-oxoacyl-[acyl-carrier-protein] reductase (n-C8:0) (EC 2.3.1.86), encoded by WP_027938168.1 or WP_051296458.1.
- (R)-3-Hydroxyoctanoyl-[acyl-carrier protein] -> H2O + Trans-Oct-2-enoyl-[acyl-carrier protein] in the cytosol. 3-hydroxyacyl-[acyl-carrier-protein] dehydratase (n-C8:0) (EC 4.2.1.59), encoded by WP_018702906.1.
- H+ + NADH + Trans-Oct-2-enoyl-[acyl-carrier protein] -> NAD+ + Octanoyl-ACP (n-C8:0ACP) in the cytosol. Enoyl-[acyl-carrier-protein] reductase (NADH) (n-C8:0) (EC 2.3.1.-), encoded by WP_027938170.1.
- H+ + Malonyl-[acyl-carrier protein] + Octanoyl-ACP (n-C8:0ACP) -> 3-Oxodecanoyl-[acyl-carrier protein] + Acyl carrier protein + CO2 in the cytosol. 3-oxoacyl-[acyl-carrier-protein] synthase (n-C10:0) (EC 2.3.1.86), encoded by WP_018702424.1 or WP_027937856.1 or WP_027938167.1.
- 3-Oxodecanoyl-[acyl-carrier protein] + H+ + NADPH <-> (R)-3-Hydroxydecanoyl-[acyl-carrier protein] + NADP+ in the cytosol. 3-oxoacyl-[acyl-carrier-protein] reductase (n-C10:0) (EC 2.3.1.86), encoded by WP_027938168.1 or WP_051296458.1.
- (R)-3-Hydroxydecanoyl-[acyl-carrier protein] -> H2O + Trans-Dec-2-enoyl-[acyl-carrier protein] in the cytosol. 3-hydroxyacyl-[acyl-carrier-protein] dehydratase (n-C10:0) (EC 4.2.1.59), encoded by WP_018702906.1.
- H+ + NADH + Trans-Dec-2-enoyl-[acyl-carrier protein] -> Decanoyl-ACP (n-C10:0ACP) + NAD+ in the cytosol. Enoyl-[acyl-carrier-protein] reductase (NADH) (n-C10:0) (EC 2.3.1.-), encoded by WP_027938170.1.
- Decanoyl-ACP (n-C10:0ACP) + H+ + Malonyl-[acyl-carrier protein] -> 3-Oxododecanoyl-[acyl-carrier protein] + Acyl carrier protein + CO2 in the cytosol. 3-oxoacyl-[acyl-carrier-protein] synthase (n-C12:0) (EC 2.3.1.86), encoded by WP_018702424.1 or WP_027937856.1 or WP_027938167.1.
- 3-Oxododecanoyl-[acyl-carrier protein] + H+ + NADPH <-> (R)-3-Hydroxydodecanoyl-[acyl-carrier protein] + NADP+ in the cytosol. 3-oxoacyl-[acyl-carrier-protein] reductase (n-C12:0) (EC 2.3.1.86), encoded by WP_027938168.1 or WP_051296458.1.
- (R)-3-Hydroxydodecanoyl-[acyl-carrier protein] -> H2O + Trans-Dodec-2-enoyl-[acyl-carrier protein] in the cytosol. 3-hydroxyacyl-[acyl-carrier-protein] dehydratase (n-C12:0) (EC 4.2.1.59), encoded by WP_018702906.1.
- H+ + NADH + Trans-Dodec-2-enoyl-[acyl-carrier protein] -> Dodecanoyl-ACP (n-C12:0ACP) + NAD+ in the cytosol. Enoyl-[acyl-carrier-protein] reductase (NADH) (n-C12:0) (EC 2.3.1.-), encoded by WP_027938170.1.
- Dodecanoyl-ACP (n-C12:0ACP) + H+ + Malonyl-[acyl-carrier protein] -> 3-Oxotetradecanoyl-[acyl-carrier protein] + Acyl carrier protein + CO2 in the cytosol. 3-oxoacyl-[acyl-carrier-protein] synthase (n-C14:0) (EC 2.3.1.86), encoded by WP_018702424.1 or WP_027937856.1 or WP_027938167.1.
- 3-Oxotetradecanoyl-[acyl-carrier protein] + H+ + NADPH <-> (R)-3-Hydroxytetradecanoyl-[acyl-carrier protein] + NADP+ in the cytosol. 3-oxoacyl-[acyl-carrier-protein] reductase (n-C14:0) (EC 2.3.1.86), encoded by WP_027938168.1 or WP_051296458.1.
- (R)-3-Hydroxytetradecanoyl-[acyl-carrier protein] -> H2O + Trans-Tetradec-2-enoyl-[acyl-carrier protein] in the cytosol. 3-hydroxyacyl-[acyl-carrier-protein] dehydratase (n-C14:0) (EC 4.2.1.59), encoded by WP_018702906.1.
- H+ + NADH + Trans-Tetradec-2-enoyl-[acyl-carrier protein] -> Myristoyl-ACP (n-C14:0ACP) + NAD+ in the cytosol. Enoyl-[acyl-carrier-protein] reductase (NADH) (n-C14:0) (EC 2.3.1.-), encoded by WP_027938170.1.
- H+ + Malonyl-[acyl-carrier protein] + Myristoyl-ACP (n-C14:0ACP) -> 3-Oxohexadecanoyl-[acyl-carrier protein] + Acyl carrier protein + CO2 in the cytosol. 3-oxoacyl-[acyl-carrier-protein] synthase (n-C16:0) (EC 2.3.1.86), encoded by WP_018702424.1 or WP_027937856.1 or WP_027938167.1.
- 3-Oxohexadecanoyl-[acyl-carrier protein] + H+ + NADPH <-> R-3-hydroxypalmitoyl-[acyl-carrier protein] + NADP+ in the cytosol. 3-oxoacyl-[acyl-carrier-protein] reductase (n-C16:0) (EC 2.3.1.86), encoded by WP_027938168.1 or WP_051296458.1.
- R-3-hydroxypalmitoyl-[acyl-carrier protein] -> H2O + Trans-Hexadec-2-enoyl-[acyl-carrier protein] in the cytosol. 3-hydroxyacyl-[acyl-carrier-protein] dehydratase (n-C16:0) (EC 4.2.1.59), encoded by WP_018702906.1.
- H+ + NADH + Trans-Hexadec-2-enoyl-[acyl-carrier protein] -> NAD+ + Palmitoyl-ACP (n-C16:0ACP) in the cytosol. Enoyl-[acyl-carrier-protein] reductase (NADH) (n-C16:0) (EC 1.3.1.9), encoded by WP_027938170.1.
- H+ + Malonyl-[acyl-carrier protein] + Palmitoyl-ACP (n-C16:0ACP) -> 3-Oxooctadecanoyl-[acyl-carrier protein] + Acyl carrier protein + CO2 in the cytosol. 3-oxoacyl-[acyl-carrier-protein] synthase (n-C18:0) (EC 2.3.1.41), encoded by WP_018702424.1 or WP_027937856.1 or WP_027938167.1.
- 3-Oxooctadecanoyl-[acyl-carrier protein] + H+ + NADPH <-> (R)-3-Hydroxyoctadecanoyl-[acyl-carrier protein] + NADP+ in the cytosol. 3-oxoacyl-[acyl-carrier-protein] reductase (n-C18:0) (EC 1.1.1.100), encoded by WP_027938168.1 or WP_051296458.1.
- (R)-3-Hydroxyoctadecanoyl-[acyl-carrier protein] -> H2O + Trans-octadec-2-enoyl-[acyl-carrier protein] in the cytosol. 3-hydroxyacyl-[acyl-carrier-protein] dehydratase (n-C18:0) (EC 4.2.1.61), encoded by WP_018702906.1.
- H+ + NADH + Trans-octadec-2-enoyl-[acyl-carrier protein] -> NAD+ + Octadecanoyl-ACP (n-C18:0ACP) in the cytosol. Enoyl-[acyl-carrier-protein] reductase (NADH) (n-C18:0) (EC 1.3.1.9), encoded by WP_027938170.1.
- Acyl carrier protein + ATP + Tetradecanoate (n-C14:0) -> AMP + Myristoyl-ACP (n-C14:0ACP) + Diphosphate in the cytosol. Acyl-[acyl-carrier-protein] synthetase (n-C14:0) (EC 6.2.1.20), no gene assigned.
- Acyl carrier protein + ATP + Tetradecenoate (n-C14:1) -> AMP + Diphosphate + Cis-tetradec-7-enoyl-[acyl-carrier protein] (n-C14:1) in the cytosol. Acyl-[acyl-carrier-protein] synthetase  (n-C14:1) (EC 6.2.1.20), no gene assigned.
- H+ + Malonyl-[acyl-carrier protein] + Cis-tetradec-7-enoyl-[acyl-carrier protein] (n-C14:1) -> 3-oxo-cis-palm-9-eoyl-[acyl-carrier protein] + Acyl carrier protein + CO2 in the cytosol. 3-oxoacyl-[acyl-carrier-protein] synthase (n-C16:1) (EC 2.3.1.41), encoded by WP_018702424.1 or WP_027937856.1 or WP_027938167.1.
- 3-oxo-cis-palm-9-eoyl-[acyl-carrier protein] + H+ + NADPH -> (R)-3-hydroxy-cis-palm-9-eoyl-[acyl-carrier protein] + NADP+ in the cytosol. 3-oxoacyl-[acyl-carrier-protein] reductase (n-C16:1) (EC 1.1.1.100), encoded by WP_027938168.1 or WP_051296458.1.
- (R)-3-hydroxy-cis-palm-9-eoyl-[acyl-carrier protein] -> H2O + Trans-3-cis-9-palmitoleoyl-[acyl-carrier protein] in the cytosol. 3-hydroxyacyl-[acyl-carrier-protein] dehydratase (n-C16:1) (EC 4.2.1.61), encoded by WP_018702906.1.
- H+ + NADH + Trans-3-cis-9-palmitoleoyl-[acyl-carrier protein] -> Cis-hexadec-9-enoyl-[acyl-carrier protein] (n-C16:1) + NAD+ in the cytosol. Enoyl-[acyl-carrier-protein] reductase (NADH) (n-C16:1) (EC 1.3.1.9), encoded by WP_027938170.1.
- H+ + Cis-hexadec-9-enoyl-[acyl-carrier protein] (n-C16:1) + Malonyl-[acyl-carrier protein] -> 3-oxo-cis-vacc-11-enoyl-[acyl-carrier protein] + Acyl carrier protein + CO2 in the cytosol. 3-oxoacyl-[acyl-carrier-protein] synthase (n-C18:1) (EC 2.3.1.179), encoded by WP_018702424.1 or WP_027937856.1 or WP_027938167.1.
- 3-oxo-cis-vacc-11-enoyl-[acyl-carrier protein] + H+ + NADPH -> (R)-3-hydroxy-cis-vacc-11-enoyl-[acyl-carrier protein] + NADP+ in the cytosol. 3-oxoacyl-[acyl-carrier-protein] reductase (n-C18:1) (EC 1.1.1.100), encoded by WP_027938168.1 or WP_051296458.1.
- (R)-3-hydroxy-cis-vacc-11-enoyl-[acyl-carrier protein] -> H2O + Trans-3-cis-11-vacceoyl-[acyl-carrier protein] in the cytosol. 3-hydroxyacyl-[acyl-carrier-protein] dehydratase (n-C18:1) (EC 4.2.1.61), encoded by WP_018702906.1.
- H+ + NADH + Trans-3-cis-11-vacceoyl-[acyl-carrier protein] -> NAD+ + Cis-octadec-11-enoyl-[acyl-carrier protein] (n-C18:1) in the cytosol. Enoyl-[acyl-carrier-protein] reductase (NADH) (n-C18:1) (EC 1.3.1.9), encoded by WP_027938170.1.
- Acyl carrier protein + ATP + Hexadecenoate (n-C16:1) -> AMP + Cis-hexadec-9-enoyl-[acyl-carrier protein] (n-C16:1) + Diphosphate in the cytosol. Acyl-[acyl-carrier-protein] synthetase  (n-C16:1), no gene assigned.
- Acyl carrier protein + ATP + Octadecenoate (n-C18:1) -> AMP + Cis-octadec-11-enoyl-[acyl-carrier protein] (n-C18:1) + Diphosphate in the cytosol. Acyl-[acyl-carrier-protein] synthetase  (n-C18:1), no gene assigned.
- Acyl carrier protein + ATP + Octadecanoate (n-C18:0) -> AMP + Octadecanoyl-ACP (n-C18:0ACP) + Diphosphate in the cytosol. Acyl-[acyl-carrier-protein] synthetase  (n-C18:0) (EC 6.2.1.20), no gene assigned.
- Acyl carrier protein + ATP + Dodecanoate (n-C12:0) -> AMP + Dodecanoyl-ACP (n-C12:0ACP) + Diphosphate in the cytosol. Acyl-[acyl-carrier-protein] synthetase  (n-C12:0) (EC 6.2.1.), no gene assigned.
- Acyl carrier protein + ATP + Decanoate (n-C10:0) -> AMP + Decanoyl-ACP (n-C10:0ACP) + Diphosphate in the cytosol. Acyl-[acyl-carrier-protein] synthetase  (n-C10:0) (EC 6.2.1.20), no gene assigned.
- Trans-Dec-2-enoyl-[acyl-carrier protein] <-> Cis-dec-3-enoyl-[acyl-carrier protein] (n-C10:1) in the cytosol. Trans-2-decenoyl-ACP isomerase, no gene assigned.
- Cis-dec-3-enoyl-[acyl-carrier protein] (n-C10:1) + H+ + Malonyl-[acyl-carrier protein] -> 3-oxo-cis-dodec-5-enoyl-[acyl-carrier protein] + Acyl carrier protein + CO2 in the cytosol. 3-oxoacyl-[acyl-carrier-protein] synthase (n-C12:1) (EC 2.3.1.41), encoded by WP_018702424.1 or WP_027937856.1 or WP_027938167.1.
- 3-oxo-cis-dodec-5-enoyl-[acyl-carrier protein] + H+ + NADPH -> (R)-3-hydroxy-cis-dodec-5-enoyl-[acyl-carrier protein] + NADP+ in the cytosol. 3-oxoacyl-[acyl-carrier-protein] reductase (n-C12:1) (EC 1.1.1.100), encoded by WP_027938168.1 or WP_051296458.1.
- (R)-3-hydroxy-cis-dodec-5-enoyl-[acyl-carrier protein] -> H2O + Trans-3-cis-5-dodecenoyl-[acyl-carrier protein] in the cytosol. 3-hydroxyacyl-[acyl-carrier-protein] dehydratase (n-C12:1) (EC 4.2.1.61), encoded by WP_018702906.1.
- H+ + NADH + Trans-3-cis-5-dodecenoyl-[acyl-carrier protein] -> Cis-dodec-5-enoyl-[acyl-carrier protein] (n-C12:1) + NAD+ in the cytosol. Enoyl-[acyl-carrier-protein] reductase (NADH) (n-C12:1) (EC 1.3.1.9), encoded by WP_027938170.1.
- Cis-dodec-5-enoyl-[acyl-carrier protein] (n-C12:1) + H+ + Malonyl-[acyl-carrier protein] -> 3-oxo-cis-myristol-7-eoyl-[acyl-carrier protein] + Acyl carrier protein + CO2 in the cytosol. 3-oxoacyl-[acyl-carrier-protein] synthase (n-C14:1) (EC 2.3.1.41), encoded by WP_018702424.1 or WP_027937856.1 or WP_027938167.1.
- 3-oxo-cis-myristol-7-eoyl-[acyl-carrier protein] + H+ + NADPH -> (R)-3-hydroxy-cis-myristol-7-eoyl-[acyl-carrier protein] + NADP+ in the cytosol. 3-oxoacyl-[acyl-carrier-protein] reductase (n-C14:1) (EC 1.1.1.100), encoded by WP_027938168.1 or WP_051296458.1.
- (R)-3-hydroxy-cis-myristol-7-eoyl-[acyl-carrier protein] -> H2O + Trans-3-cis-7-myristoleoyl-[acyl-carrier protein] in the cytosol. 3-hydroxyacyl-[acyl-carrier-protein] dehydratase (n-C14:1) (EC 4.2.1.61), encoded by WP_018702906.1.
- H+ + NADH + Trans-3-cis-7-myristoleoyl-[acyl-carrier protein] -> NAD+ + Cis-tetradec-7-enoyl-[acyl-carrier protein] (n-C14:1) in the cytosol. Enoyl-[acyl-carrier-protein] reductase (NADH) (n-C14:1) (EC 1.3.1.9), encoded by WP_027938170.1.
- 2 D-Alanine + ATP <-> ADP + D-Alanyl-D-alanine + H+ + Phosphate in the cytosol. D-alanine-D-alanine ligase (reversible) (EC 6.3.2.4), encoded by WP_018702687.1.
- D-Alanyl-D-alanine + ATP + UDP-N-acetylmuramoyl-L-alanyl-D-gamma-glutamyl-meso-2,6-diaminopimelate -> ADP + H+ + Phosphate + UDP-N-acetylmuramoyl-L-alanyl-D-glutamyl-meso-2,6-diaminopimeloyl-D-alanyl-D-alanine in the cytosol. UDP-N-acetylmuramoyl-L-alanyl-D-glutamyl-meso-2,6-diaminopimeloyl-D-alanyl-D-alanine synthetase (EC 6.3.2.10), encoded by WP_027937455.1.
- Undecaprenyl phosphate + UDP-N-acetylmuramoyl-L-alanyl-D-glutamyl-meso-2,6-diaminopimeloyl-D-alanyl-D-alanine -> Undecaprenyl-diphospho-N-acetylmuramoyl-L-alanyl-D-glutamyl-meso-2,6-diaminopimeloyl-D-alanyl-D-alanine + UMP in the cytosol. Phospho-N-acetylmuramoyl-pentapeptide-transferase (meso-2,6-diaminopimelate) (EC 2.7.8.13), encoded by WP_037350878.1.
- UDP-N-acetyl-D-glucosamine + Undecaprenyl-diphospho-N-acetylmuramoyl-L-alanyl-D-glutamyl-meso-2,6-diaminopimeloyl-D-alanyl-D-alanine -> H+ + Undecaprenyl-diphospho-N-acetylmuramoyl-(N-acetylglucosamine)-L-ala-D-glu-meso-2,6-diaminopimeloyl-D-ala-D-ala + UDP in the cytosol. UDP-N-acetylglucosamine-N-acetylmuramyl-(pentapeptide)pyrophosphoryl-undecaprenol N-acetylglucosamine transferase (EC 2.4.1.227), encoded by WP_018702556.1 or WP_027937452.1.
- Undecaprenyl-diphospho-N-acetylmuramoyl-(N-acetylglucosamine)-L-ala-D-glu-meso-2,6-diaminopimeloyl-D-ala-D-ala [cytosol] <-> Undecaprenyl-diphospho-N-acetylmuramoyl-(N-acetylglucosamine)-L-ala-D-glu-meso-2,6-diaminopimeloyl-D-ala-D-ala [extracellular space]. PBP substrate translocator, encoded by WP_018702686.1.
- ATP [cytosol] + CoA [cytosol] + Decanoate (n-C10:0) [periplasm] + H+ [periplasm] -> AMP [cytosol] + Decanoyl-CoA (n-C10:0CoA) [cytosol] + H+ [cytosol] + Diphosphate [cytosol]. Fatty-acid-CoA ligase (decanoate transport via vectoral Co-A coupling), encoded by WP_027936989.1.
- Decanoyl-CoA (n-C10:0CoA) + H2O -> CoA + Decanoate (n-C10:0) + H+ in the cytosol. Fatty-acid-CoA thioesterase (decanoate) (EC 3.1.2.2), no gene assigned.
- ATP [cytosol] + CoA [cytosol] + Dodecanoate (n-C12:0) [periplasm] + H+ [periplasm] -> AMP [cytosol] + Dodecanoyl-CoA (n-C12:0CoA) [cytosol] + H+ [cytosol] + Diphosphate [cytosol]. Fatty-acid-CoA ligase (dodecanoate transport via vectoral Co-A coupling), encoded by WP_027936989.1.
- ATP [cytosol] + CoA [cytosol] + H+ [periplasm] + Tetradecanoate (n-C14:0) [periplasm] -> AMP [cytosol] + H+ [cytosol] + Diphosphate [cytosol] + Tetradecanoyl-CoA (n-C14:0CoA) [cytosol]. Fatty-acid-CoA ligase (tetradecanoate transport via vectoral Co-A coupling), encoded by WP_027936989.1.
- H2O + Tetradecanoyl-CoA (n-C14:0CoA) -> CoA + H+ + Tetradecanoate (n-C14:0) in the cytosol. Fatty-acid-CoA thioesterase (tetradecanoate) (EC 3.1.2.2), encoded by WP_018701873.1.
- ATP [cytosol] + CoA [cytosol] + H+ [periplasm] + Tetradecenoate (n-C14:1) [periplasm] -> AMP [cytosol] + H+ [cytosol] + Diphosphate [cytosol] + Tetradecenoyl-CoA (n-C14:1CoA) [cytosol]. Fatty-acid-CoA ligase (tetradecenoate transport via vectoral Co-A coupling), encoded by WP_027936989.1.
- H2O + Tetradecenoyl-CoA (n-C14:1CoA) -> CoA + H+ + Tetradecenoate (n-C14:1) in the cytosol. Fatty-acid-CoA thioesterase (tetradecenoate), no gene assigned.
- ATP [cytosol] + CoA [cytosol] + H+ [periplasm] + Hexadecanoate (n-C16:0) [periplasm] -> AMP [cytosol] + H+ [cytosol] + Palmitoyl-CoA (n-C16:0CoA) [cytosol] + Diphosphate [cytosol]. Fatty-acid-CoA ligase (hexadecanoate transport via vectoral Co-A coupling), encoded by WP_027936989.1.
- H2O + Palmitoyl-CoA (n-C16:0CoA) -> CoA + H+ + Hexadecanoate (n-C16:0) in the cytosol. Fatty-acid-CoA thioesterase (hexadecanoate) (EC 3.1.2.22), encoded by WP_018701873.1.
- ATP [cytosol] + CoA [cytosol] + H+ [periplasm] + Hexadecenoate (n-C16:1) [periplasm] -> AMP [cytosol] + H+ [cytosol] + Hexadecenoyl-CoA (n-C16:1CoA) [cytosol] + Diphosphate [cytosol]. Fatty-acid-CoA ligase (hexadecenoate transport via vectoral Co-A coupling), encoded by WP_027936989.1.
- H2O + Hexadecenoyl-CoA (n-C16:1CoA) -> CoA + H+ + Hexadecenoate (n-C16:1) in the cytosol. Fatty-acid-CoA thioesterase (hexadecenoate), encoded by WP_018701873.1.
- ATP [cytosol] + CoA [cytosol] + H+ [periplasm] + Octadecanoate (n-C18:0) [periplasm] -> AMP [cytosol] + H+ [cytosol] + Diphosphate [cytosol] + Stearoyl-CoA (n-C18:0CoA) [cytosol]. Fatty-acid-CoA ligase (octadecanoate transport via vectoral Co-A coupling), encoded by WP_027936989.1.
- ATP [cytosol] + CoA [cytosol] + H+ [periplasm] + Octadecenoate (n-C18:1) [periplasm] -> AMP [cytosol] + H+ [cytosol] + Octadecenoyl-CoA (n-C18:1CoA) [cytosol] + Diphosphate [cytosol]. Fatty-acid-CoA ligase (octadecenoate transport via vectoral Co-A coupling), encoded by WP_027936989.1.
- H2O + Octadecenoyl-CoA (n-C18:1CoA) -> CoA + H+ + Octadecenoate (n-C18:1) in the cytosol. Fatty-acid-CoA thioesterase (octadecenoate), no gene assigned.
- ATP [cytosol] + CoA [cytosol] + H+ [periplasm] + Hexanoate (n-C6:0) [periplasm] -> AMP [cytosol] + H+ [cytosol] + Hexanoyl-CoA (n-C6:0CoA) [cytosol] + Diphosphate [cytosol]. Fatty-acid-CoA ligase (hexanoate transport via vectoral Co-A coupling), encoded by WP_027936989.1.
- H2O + Hexanoyl-CoA (n-C6:0CoA) -> CoA + H+ + Hexanoate (n-C6:0) in the cytosol. Fatty-acid-CoA thioesterase (hexanoate), no gene assigned.
- ATP [cytosol] + CoA [cytosol] + H+ [periplasm] + Octanoate (n-C8:0) [periplasm] -> AMP [cytosol] + H+ [cytosol] + Octanoyl-CoA (n-C8:0CoA) [cytosol] + Diphosphate [cytosol]. Fatty-acid-CoA ligase (octanoate transport via vectoral Co-A coupling), encoded by WP_027936989.1.
- H2O + Octanoyl-CoA (n-C8:0CoA) -> CoA + H+ + Octanoate (n-C8:0) in the cytosol. Fatty-acid-CoA thioesterase (octanoate), no gene assigned.
- Acetyl-CoA + D-Glucosamine 1-phosphate -> N-Acetyl-D-glucosamine 1-phosphate + CoA + H+ in the cytosol. Glucosamine-1-phosphate N-acetyltransferase (EC 2.3.1.157), encoded by WP_027937026.1 or WP_027937105.1.
- N-Acetyl-D-glucosamine 1-phosphate + H+ + UTP -> Diphosphate + UDP-N-acetyl-D-glucosamine in the cytosol. UDP-N-acetylglucosamine diphosphorylase (EC 2.7.7.23), encoded by WP_027937026.1 or WP_027937105.1.
- Phosphoenolpyruvate + UDP-N-acetyl-D-glucosamine -> Phosphate + UDP-N-acetyl-3-O-(1-carboxyvinyl)-D-glucosamine in the cytosol. UDP-N-acetylglucosamine 1-carboxyvinyltransferase (EC 2.5.1.7), encoded by WP_018702879.1.
- H+ + NADPH + UDP-N-acetyl-3-O-(1-carboxyvinyl)-D-glucosamine -> NADP+ + UDP-N-acetylmuramate in the cytosol. UDP-N-acetylenolpyruvoylglucosamine reductase (EC 1.3.1.98), encoded by WP_018702468.1.
- L-Alanine + ATP + UDP-N-acetylmuramate -> ADP + H+ + Phosphate + UDP-N-acetylmuramoyl-L-alanine in the cytosol. UDP-N-acetylmuramoyl-L-alanine synthetase (EC 6.3.2.8), no gene assigned.
- ATP + D-Glutamate + UDP-N-acetylmuramoyl-L-alanine -> ADP + H+ + Phosphate + UDP-N-acetylmuramoyl-L-alanyl-D-glutamate in the cytosol. UDP-N-acetylmuramoyl-L-alanyl-D-glutamate synthetase (EC 6.3.2.9), encoded by WP_027937453.1.
- Meso-2,6-Diaminoheptanedioate + ATP + UDP-N-acetylmuramoyl-L-alanyl-D-glutamate -> ADP + H+ + Phosphate + UDP-N-acetylmuramoyl-L-alanyl-D-gamma-glutamyl-meso-2,6-diaminopimelate in the cytosol. UDP-N-acetylmuramoyl-L-alanyl-D-glutamyl-meso-2,6-diaminopimelate synthetase (EC 6.3.2.13), encoded by WP_027937456.1.
- CTP + D-Glucose 1-phosphate + H+ <-> Diphosphate + CDP-glucose in the cytosol. Alpha-D-glucose cytidylyltransferase (EC 2.7.7.33), encoded by WP_027937119.1.
- CDP-glucose -> H2O + CDP-4-dehydro-6-deoxy-D-glucose in the cytosol. CDP glucose 4 6 dehydratase (EC 4.2.1.45), no gene assigned.
- H+ + NADH + CDP-4-dehydro-6-deoxy-D-glucose -> H2O + NAD+ + CDP-4-dehydro-3-6-dideoxy-D-glucose in the cytosol. CDP 4 dehydro 6 deoxyglucose reductase, no gene assigned.
- H+ + NADH + CDP-4-dehydro-3-6-dideoxy-D-glucose -> NAD+ + CDP-abequose in the cytosol. CDP abequose synthase, no gene assigned.
- CDP-abequose + Undecaprenyl diphosphate galactose-rhamnose-mannose -> CDP + H+ + Undecaprenyl diphosphate galactose-rhamnose-mannose-abequose in the cytosol. Abequosyl transferase, no gene assigned.
- Acetyl-CoA + Undecaprenyl diphosphate galactose-rhamnose-mannose-abequose -> CoA + Undecaprenyl diphosphate galactose-rhamnose-mannose-abequose-acetyl in the cytosol. O-antigen Acetyl-Transferase, no gene assigned.
- DTTP + D-Glucose 1-phosphate + H+ -> DTDPglucose + Diphosphate in the cytosol. Glucose-1-phosphate thymidylyltransferase (EC 2.7.7.24), encoded by WP_027937119.1 or WP_027937126.1.
- DTDPglucose -> DTDP-4-dehydro-6-deoxy-D-glucose + H2O in the cytosol. DTDPglucose 4,6-dehydratase (EC 4.2.1.46), encoded by WP_027937098.1 or WP_027937120.1 or WP_027937127.1.
- DTDP-4-dehydro-6-deoxy-D-glucose -> DTDP-4-dehydro-6-deoxy-L-mannose in the cytosol. DTDP-4-dehydrorhamnose 3,5-epimerase (EC 5.1.3.13), encoded by WP_027937129.1.
- DTDP-4-dehydro-6-deoxy-L-mannose + H+ + NADPH -> DTDP-L-rhamnose + NADP+ in the cytosol. DTDP-4-dehydrorhamnose reductase (EC 1.1.1.133), encoded by WP_027937128.1.
- DTDP-L-rhamnose + Undecaprenyl diphosphate galactose -> DTDP + H+ + Undecaprenyl diphosphate galactose-rhamnose in the cytosol. Rhamnosyl transferase, no gene assigned.
- GDP-D-mannose + Undecaprenyl diphosphate galactose-rhamnose -> GDP + H+ + Undecaprenyl diphosphate galactose-rhamnose-mannose in the cytosol. Mannosyl transferase, no gene assigned.
- D-Glucose 1-phosphate + H+ + UTP -> Diphosphate + UDPglucose in the cytosol. UTP-glucose-1-phosphate uridylyltransferase (irreversible) (EC 2.7.7.9), encoded by WP_027937130.1.
- H2O + 2 NAD+ + UDPglucose -> 3 H+ + 2 NADH + UDP-D-glucuronate in the cytosol. UDPglucose 6-dehydrogenase (EC 1.1.1.22), no gene assigned.
- D-Fructose 6-phosphate + L-Glutamine -> D-Glucosamine 6-phosphate + L-Glutamate in the cytosol. Glutamine-fructose-6-phosphate transaminase (EC 2.6.1.16), encoded by WP_027936972.1.
- D-Glucosamine 1-phosphate <-> D-Glucosamine 6-phosphate in the cytosol. Phosphoglucosamine mutase (EC 5.4.2.10), encoded by WP_027936973.1.
- D-Glutamate <-> L-Glutamate in the cytosol. Glutamate racemase (EC 5.1.1.3), encoded by WP_027937306.1 or WP_051296709.1.
- GDP + H+ + D-Mannose 1-phosphate -> GDP-D-mannose + Phosphate in the cytosol. Mannose-1-phosphate guanylyltransferase (GDP) (EC 2.7.7.22), encoded by WP_027938427.1.
- GDP-D-mannose + H2O -> GDP + H+ + D-Mannose in the cytosol. GDP-mannose mannosyl hydrolase, no gene assigned.
- H2O + Two disacharide linked murein units, pentapeptide crosslinked tetrapeptide (A2pm->D-ala) (middle of chain) -> D-Alanine + Two disacharide linked murein units, tetrapeptide corsslinked tetrapeptide (A2pm->D-ala) (middle of chain) in the extracellular space. Murein D,D-carboxypeptidase (murein5px4p) (periplasm) (EC 3.4.16.4), encoded by WP_027938236.1.
- H2O + Three disacharide linked murein units (pentapeptide crosslinked tetrapeptide (A2pm->D-ala) tetrapeptide corsslinked tetrapeptide (A2pm->D-ala)) (middle of chain) -> D-Alanine + Three disacharide linked murein units (tetrapeptide crosslinked tetrapeptide (A2pm->D-ala) & tetrapeptide corsslinked tetrapeptide (A2pm->D-ala)) (middle of chain) in the extracellular space. Murein D,D-carboxypeptidase (murein5px4px4p) (periplasm) (EC 3.4.16.4), encoded by WP_027938236.1.
- H2O + Two linked disacharide pentapeptide murein units (uncrosslinked, middle of chain) -> D-Alanine + Two linked disacharide pentapeptide and tetrapeptide murein units (uncrosslinked, middle of chain) in the extracellular space. Murein D,D-carboxypeptidase (murein5p5p) (periplasm) (EC 3.4.16.4), encoded by WP_027938236.1.
- H2O + Two linked disacharide pentapeptide and tetrapeptide murein units (uncrosslinked, middle of chain) -> D-Alanine + Two linked disacharide tetrapeptide murein units (uncrosslinked, middle of chain) in the extracellular space. Murein D,D-carboxypeptidase (murein5p4p) (periplasm) (EC 3.4.16.4), encoded by WP_027938236.1.
- H2O + Two linked disacharide pentapeptide and tripeptide murein units (uncrosslinked, middle of chain) -> D-Alanine + Two linked disacharide tetrapeptide and tripeptide murein units (uncrosslinked, middle of chain) in the extracellular space. Murein D,D-carboxypeptidase (murein5p3p) (periplasm) (EC 3.4.16.4), encoded by WP_027938236.1.
- H2O + Undecaprenyl diphosphate -> H+ + Phosphate + Undecaprenyl phosphate in the cytosol. Undecaprenyl-diphosphatase, encoded by WP_027936951.1 or WP_081411290.1.
- 2 H+ + Undecaprenyl phosphate + UDPgalactose -> UMP + Undecaprenyl diphosphate galactose in the cytosol. Undecaprenol-phosphate galactosephosphotransferase, no gene assigned.
- Undecaprenyl phosphate + Uridine 5''-diphospho-{beta}-4-deoxy-4-amino-L-arabinose -> Undecaprenyl phosphate-4-amino-4-deoxy-L-arabinose + UDP in the cytosol. Undecaprenyl phosphate 4-amino-4-deoxy L-arabinose synthase, encoded by WP_018703482.1 or WP_037350593.1.
- H2O + Undecaprenyl diphosphate -> H+ + Phosphate + Undecaprenyl phosphate in the extracellular space. Undecaprenyl-diphosphatase (periplasm), encoded by WP_027936951.1.